Chromatin organisation > histone chaperone activities > CAF1 histone chaperone complex > component CAF1a/FAS1
Zoysia japonica ssp. nagirizaki, MapMan bin assignment (PLAZA 5.0)

Identifier: 12.2.1.1
Parent bin: Chromatin organisation > histone chaperone activities > CAF1 histone chaperone complex

Genes assigned to this bin (1):
- Zjn_sc00009.1.g03830.1.sm.mk
